Organism: Mus musculus (translated from human by orthology)

Regulation collected from pathway and interaction resources:
Ifne (Interferon epsilon) acts on [this gene product] [CellTalkDB; PMID 32103204]
Xcl1 (Lymphotactin) acts on [this gene product] [CellTalkDB; PMID 32103204]
Egr1 (Early growth response protein 1) regulates transcription of [this gene product] [PAZAR, ReMap, DoRothEA confidence B; PMID 20690147]
Foxp3 (Forkhead box protein P3) regulates transcription of [this gene product] [HTRIdb; PMID 20554955]
Binding partners, no direction known: Myo7a [SPIKE; PMID 17567809]

Target: Adgrv1
Identifier: B8JJE0